Photosynthesis > photophosphorylation > linear electron flow > ferredoxin-NADP reductase (FNR) activity > FNR membrane-tethering > FNR-recruitment protein (TROL)
Cucumis sativus L., MapMan bin assignment (PLAZA 5.0)

Identifier: 1.1.5.2.2.1
Parent bin: Photosynthesis > photophosphorylation > linear electron flow > ferredoxin-NADP reductase (FNR) activity > FNR membrane-tethering

Genes assigned to this bin (1):
- CsaV3_3G008160
